EMBL GEMs Faecalibaculum rodentium Alo17: Pyruvate metabolism
Organism: Faecalibaculum rodentium Alo17
8 reactions and 10 genes.
The model file names no subsystems; reactions are grouped by the subsystem or pathway that their identifiers have in BiGG, VMH, KEGG or MetaCyc, so a group may be only a fragment of its pathway.

reaction | equation | compartment | EC | gene rule | PMID
Acetate kinase | Acetate + ATP <-> Acetyl phosphate + ADP | cytosol | 2.7.2.15 | aalo17_RS04510 | -
Phosphotransacetylase | Acetyl-CoA + Phosphate <-> Acetyl phosphate + Coenzyme A | cytosol | 2.3.1.8 | WP_067560043.1 | -
D-lactate dehydrogenase | D-Lactate + Nicotinamide adenine dinucleotide <-> H+ + Nicotinamide adenine dinucleotide - reduced + Pyruvate | cytosol | 1.1.1.28 | aalo17_RS05900 | -
Pyruvate formate lyase | Coenzyme A + Pyruvate -> Acetyl-CoA + Formate | cytosol | 2.3.1.54 | (aalo17_RS06085 and aalo17_RS06090) or (aalo17_RS10275 and WP_082743460.1) | -
Oxaloacetate decarboxylase | H+ + Oxaloacetate -> CO2 + Pyruvate | cytosol | 4.1.1.3 | eda | -
Oxaloacetate decarboxylase sodium pump | H+ [cytosol] + 2 Sodium [cytosol] + Oxaloacetate [cytosol] -> CO2 [cytosol] + Pyruvate [cytosol] + 2 Sodium [periplasm] | several | - | - | -
Alcohol dehydrogenase  reverse rxn  acetaldehyde   ethanol | Acetaldehyde + H+ + Nicotinamide adenine dinucleotide - reduced -> Ethanol + Nicotinamide adenine dinucleotide | cytosol | 1.1.1.71 | aalo17_RS07060 | -
Alcohol dehydrogenase (ethanol) | Ethanol + Nicotinamide adenine dinucleotide <-> Acetaldehyde + H+ + Nicotinamide adenine dinucleotide - reduced | cytosol | 1.1.1.71 | aalo17_RS07060 or aalo17_RS12110 | -